Organism: Abyssicoccus albus. Proteins placed by automatic annotation (unreviewed entries).

Sub-pathway: D-alanine from L-alanine
Step 1 of 1: alanine racemase (EC 5.1.1.1). Genes: EDD62_1039 (A0A3N5BFX4)
  L-alanine = D-alanine [RHEA:20249]

Pathway: D-alanine biosynthesis (amino-acid biosynthesis) in Abyssicoccus albus.
